acyl-CoA hydrolysis

Organism: Streptococcus thermophilus CBC-S77
Source: Streptococcus_thermophilus_CBC_S77_PGDB PathoLogic 1.0 (computationally predicted pathway/genome database)

Identifier: PWY-5148
Synonyms: acyl-CoA thioesterase pathway
Pathway class: Fatty Acid and Lipid Biosynthesis
Evidence: computational

Steps:
1. a 2,3,4-saturated fatty acyl CoA + H2O => a 2,3,4-saturated fatty acid + coenzyme A + H+ (EC 3.1.2.20; THIOESTER-RXN)
   enzyme: Acyl-coenzyme A thioesterase PaaI, encoded by paaI (NDNNOAAD_00062)

Genes (1): paaI
